beta-Lactam resistance - Nakamurella multipartita
KEGG pathway nml01501
Organism: Nakamurella multipartita (Prokaryotes > Bacteria > Actinomycetota > Nakamurella)
The steps and any description are KEGG's general ones. This genome's genes are matched to them by orthology.
Class: Human Diseases > Drug resistance: antimicrobial

Interactions and regulation (reference wiring, genes placed by orthology):
Namu_2035 [nagZ] indirectly inhibits Namu_3766 [blaI].
beta-Lactam antibiotics inhibits Namu_3930 [ftsI].
beta-Lactam antibiotics activates Namu_3765 [blaR1].
Namu_3765 [blaR1] inhibits Namu_3766 [blaI].

Genes:
Namu_2035: glycoside hydrolase family 3 domain protein [K01207; EC 3.2.1.52]
Namu_3765: peptidase M48 Ste24p [K02172]
Namu_3766: transcriptional repressor, CopY family [K02171]
Namu_3930: Peptidoglycan glycosyltransferase [K03587; EC 3.4.16.4]
